Protein neddylation in Aspergillus coremiiformis

Class: Protein modification. Proteins placed by automatic annotation (unreviewed entries).

Other members. Genes: BDV28DRAFT_157816 (A0A5N6Z4E9), BDV28DRAFT_110061 (A0A5N6ZG19)
